Organism: Oryza barthii
Source: PlantRegMap (part 2 of 7)
Method: promoter scan with the factor's binding motif, no further support

Genes with the motif in their promoter, continued:
OBART05G06320, OBART08G17290, OBART06G14280, OBART04G15020, OBART03G32710, OBART02G08470, OBART01G23230, OBART08G22880, OBART04G18350, OBART07G15780, OBART01G28300, OBART02G18630, OBART12G14450, OBART05G18550, OBART02G37490, OBART06G09960, OBART05G25220, OBART01G19720, OBART01G18860, OBART05G14220, OBART02G01180, OBART03G19320, OBART01G45480, OBART05G02480, OBART12G06970,
OBART10G09200, OBART05G21940, OBART08G15830, OBART06G26240, OBART11G13210, OBART03G19050, OBART01G42340, OBART12G19310, OBART12G02970, OBART07G08350, OBART12G04900, OBART03G30880, OBART03G05960, OBART07G25800, OBART05G02600, OBART01G00250, OBART06G24730, OBART10G02700, OBART04G30070, EPlOBAG00000000649, OBART12G06240, OBART03G14330, OBART04G27340, OBART05G20500, OBART05G18880,
OBART01G41510, OBART01G22160, OBART04G28260, OBART08G20550, OBART08G15000, OBART11G18390, OBART04G30110, OBART03G02290, OBART03G27120, OBART11G06140, OBART02G07000, OBART01G41160, OBART08G00820, OBART06G24870, OBART01G04150, OBART07G00110, OBART08G01120, OBART04G00680, OBART10G18700, OBART11G00130, OBART11G05380, OBART03G26990, OBART07G12150, OBART01G02750, OBART04G20010,
OBART03G06580, OBART04G00380, OBART01G41380, OBART12G16950, OBART01G12360, OBART03G02640, OBART08G05480, OBART02G11000, OBART01G12000, OBART03G29830, OBART05G15930, OBART03G16470, OBART02G05180, OBART11G20160, OBART03G17400, OBART10G08610, OBART01G30700, OBART07G19820, OBART03G02030, OBART04G18340, OBART12G17110, OBART12G18290, OBART09G13420, OBART03G36010, OBART08G06150,
OBART08G00920, OBART03G04140, OBART11G01650, OBART02G22070, OBART09G09170, OBART12G02580, OBART06G17890, OBART02G02860, OBART11G23200, OBART06G09950, OBART09G18440, OBART09G14990, OBART02G30020, OBART08G09080, OBART11G10930, OBART11G18770, OBART06G13650, OBART08G16100, OBART06G23320, OBART12G06140, OBART01G21710, OBART09G00520, OBART04G10590, OBART01G28070, OBART05G17850,
OBART11G05270, OBART02G00430, OBART01G16920, OBART06G26040, OBART07G13160, OBART03G17840, OBART04G23270, OBART12G19070, OBART07G26300, OBART03G12240, OBART07G18300, OBART02G04570, OBART11G05980, OBART06G06740, OBART11G21040, OBART01G41580, OBART02G19780, OBART01G40760, OBART11G07020, OBART06G04960, OBART06G04480, EPlOBAG00000000388, OBART06G06150, OBART11G20770, OBART11G08460,
OBART09G04840, OBART01G13170, OBART12G16340, OBART10G18570, OBART08G00770, OBART05G21070, OBART06G08280, OBART12G09410, OBART04G12010, OBART02G32620, OBART04G28630, OBART03G20980, OBART02G17440, OBART09G16590, OBART08G00400, OBART03G33990, OBART04G14060, OBART06G01410, OBART02G29380, OBART10G12340, OBART01G44440, OBART02G09920, OBART08G08390, OBART06G18270, OBART12G04160,
OBART02G26100, OBART12G01810, OBART07G16970, OBART11G16950, OBART04G07530, OBART09G13520, OBART10G12460, OBART01G24300, OBART01G11780, EPlOBAG00000001547, OBART02G00820, OBART04G19420, OBART01G18580, OBART02G05320, OBART03G35280, OBART11G00450, OBART11G23130, OBART04G22820, OBART06G20890, OBART08G13780, OBART01G04860, OBART05G14120, OBART05G06380, OBART10G07600, OBART11G14150,
OBART01G02100, OBART03G31680, OBART01G24040, OBART11G07910, OBART07G20720, OBART08G20150, OBART11G10390, OBART08G09160, OBART08G16140, OBART09G18310, OBART06G09180, OBART05G23360, OBART04G28550, OBART08G08270, OBART05G10490, OBART07G22120, OBART03G34080, OBART05G22380, OBART03G32020, OBART06G11790, OBART09G04350, OBART08G04410, OBART04G00280, OBART04G14050, OBART02G29100,
OBART05G00670, OBART11G04570, OBART07G01140, OBART04G14100, OBART01G43970, OBART10G09140, EPlOBAG00000000576, OBART01G23550, OBART11G03310, EPlOBAG00000000586, OBART05G11500, OBART02G26610, OBART03G03030, OBART05G05350, OBART11G16520, OBART12G10040, OBART07G14840, OBART05G24190, OBART06G17170, OBART06G26150, OBART05G04630, OBART05G22180, OBART12G01220, OBART01G25370, OBART04G27510,
OBART08G11000, OBART03G35040, OBART03G07300, OBART08G19240, OBART07G09690, OBART06G22360, OBART05G18700, OBART10G19560, OBART12G05620, OBART02G04080, OBART03G07780, OBART08G17620, OBART03G02500, OBART09G11340, OBART05G25270, OBART12G17540, OBART02G03420, OBART11G04030, OBART04G08470, OBART10G10970, OBART01G16690, OBART01G32210, OBART03G02150, OBART11G09190, OBART01G28220,
OBART07G00390, OBART04G14140, OBART03G25850, OBART05G00500, OBART08G02190, OBART10G08150, OBART07G03050, OBART03G11540, OBART01G01610, OBART12G19160, OBART11G05830, OBART09G09610, OBART01G31110, OBART07G19620, OBART02G26350, OBART08G15950, OBART01G11620, OBART06G28320, OBART09G08750, OBART10G19240, OBART08G08580, OBART08G10630, OBART05G11410, OBART10G10780, OBART08G01440,
OBART01G14300, OBART07G03670, OBART01G06560, OBART02G35280, OBART08G22390, OBART03G29910, OBART04G00630, OBART01G40450, OBART02G35870, OBART11G13750, OBART06G05150, OBART06G28300, OBART10G14300, OBART06G14180, OBART09G14710, OBART02G26430, OBART09G02670, OBART08G15100, OBART02G34710, OBART06G03720, OBART04G21150, OBART01G38970, OBART04G20530, OBART01G27380, OBART06G22730,
OBART07G01690, OBART02G03210, OBART06G21020, OBART03G13950, OBART03G12840, EPlOBAG00000002204, OBART06G00960, OBART12G00870, OBART03G31920, OBART01G15400, OBART12G03550, OBART06G21780, OBART01G41050, OBART01G10150, OBART07G00540, OBART01G33820, OBART11G14560, OBART03G33650, OBART03G10200, OBART05G06990, OBART03G22210, OBART06G09280, OBART11G17270, OBART06G09340, OBART06G16280,
OBART01G29160, OBART12G13470, OBART07G19480, OBART03G35930, OBART03G21600, OBART06G09910, OBART03G29780, OBART05G01870, OBART06G25500, OBART05G04420, OBART08G10130, OBART03G26330, OBART07G05510, OBART07G04450, OBART02G21040, OBART01G37250, OBART01G33060, OBART02G13840, OBART04G05990, OBART11G06340, OBART03G33310, OBART04G21280, OBART03G04100, OBART05G09060, OBART09G01600,
EPlOBAG00000001522, OBART11G20660, OBART02G35610, OBART05G14700, OBART08G20330, OBART02G34180, OBART03G38380, OBART10G10460, OBART06G18290, OBART06G24920, OBART06G00280, OBART07G10830, OBART07G22640, OBART11G06670, OBART02G16900, OBART06G01450, OBART11G07950, OBART06G26280, EPlOBAG00000002109, OBART01G32590, OBART08G22990, OBART01G30870, OBART10G15080, OBART10G14100, OBART03G13690,
OBART12G11580, OBART10G14750, OBART04G15470, OBART12G16410, OBART01G05310, OBART01G02010, OBART02G21070, OBART04G15730, OBART05G01390, OBART04G29050, OBART09G19120, OBART04G28330, OBART01G05340, OBART04G11100, OBART06G23730, OBART02G29250, OBART04G03100, OBART05G26750, OBART06G07510, OBART03G27020, OBART03G21040, OBART12G02790, OBART11G15110, OBART04G18230, OBART04G30670,
OBART01G27490, OBART10G07570, OBART03G20000, OBART09G15590, OBART02G17900, OBART12G18550, OBART10G08800, OBART11G11120, OBART01G38380, OBART06G07490, OBART02G02360, OBART12G18330, OBART11G05010, OBART06G04450, OBART07G22030, OBART04G18570, MED18, OBART07G06840, OBART05G23510, OBART09G10310, OBART02G01980, OBART06G26590, OBART11G15670, OBART11G19130, OBART06G16950,
OBART01G05130, OBART01G12100, OBART06G12160, OBART04G24840, OBART10G03360, OBART08G23560, OBART05G02500, OBART04G25810, OBART08G04950, OBART01G40800, OBART08G11330, OBART03G08030, OBART01G25090, OBART04G16740, OBART12G02000, OBART05G22010, OBART04G15740, OBART04G24200, OBART10G11780, OBART01G07800, OBART08G16000, OBART11G04380, OBART08G18140, OBART02G00650, OBART03G41310,
OBART04G27180, OBART09G03580, OBART03G03100, OBART01G42460, OBART01G05450, OBART09G12180, OBART11G15770, OBART02G38010, OBART07G10700, OBART08G15280, OBART06G24250, OBART01G24100, OBART03G28640, OBART11G15920, OBART06G09310, OBART06G16100, OBART10G10280, OBART01G34910, OBART10G13420, OBART06G08050, OBART09G16140, OBART06G16120, OBART12G01510, OBART02G27780, EPlOBAG00000001109,
OBART04G19740, OBART01G38670, OBART02G33180, OBART02G28390, OBART08G14210, OBART03G15890, OBART03G18090, OBART01G27690, OBART11G20570, OBART07G06500, OBART03G18510, OBART10G13640, OBART04G12340, OBART03G09740, OBART01G28440, OBART03G02090, OBART11G19070, OBART02G10570, OBART03G14190, OBART01G43600, OBART09G15940, OBART01G07440, OBART01G11190, OBART04G06370, OBART03G24030,
OBART05G05480, OBART01G41370, OBART01G06360, OBART04G14990, OBART10G19670, OBART03G32620, OBART01G39840, OBART12G19700, OBART12G15450, OBART10G19850, OBART04G26640, OBART08G13310, OBART01G01860, OBART12G18040, OBART09G15570, OBART08G06500, OBART01G40580, OBART05G16800, OBART09G06650, OBART03G08500, OBART01G03410, OBART09G07050, OBART01G25260, OBART01G10330, OBART02G15700,
OBART08G16400, OBART01G01870, OBART10G15820, OBART07G19700, OBART02G04020, OBART07G15030, OBART04G16990, OBART11G09000, OBART06G20300, OBART03G41290, OBART06G18180, OBART10G12770, OBART02G23960, OBART06G22540, OBART11G20740, OBART08G20660, OBART04G18590, OBART06G16480, OBART07G08260, OBART07G22290, OBART06G16430, OBART02G09270, OBART06G07420, OBART02G24020, OBART07G01660,
OBART01G38730, EPlOBAG00000000724, OBART02G08450, OBART03G12440, OBART02G26070, OBART08G10600, OBART06G22270, OBART04G28340, OBART06G23790, OBART12G18510, OBART07G04910, OBART05G23220, OBART02G26420, OBART01G22620, OBART05G18640, OBART02G29390, OBART01G34260, OBART08G15930, OBART02G28730, OBART04G23510, OBART05G12970, OBART02G18230, OBART03G08950, OBART09G20280, OBART03G36800,
OBART05G15530, OBART03G04090, OBART07G09090, OBART01G23630, OBART11G12290, OBART03G20260, OBART04G10220, OBART07G27030, OBART12G03080, OBART11G14860, OBART01G13000, OBART02G36730, OBART07G04190, OBART02G17530, OBART01G01770, OBART03G41650, OBART12G13650, OBART07G22350, OBART11G23110, OBART03G14080, OBART03G39330, OBART03G36820, OBART04G23160, OBART03G17480, OBART03G39210,
OBART03G10160, OBART08G00070, OBART02G29130, OBART05G00380, OBART08G18440, OBART01G15480, OBART05G12780, OBART02G32390, OBART04G07760, OBART11G07480, OBART10G09700, OBART07G24220, OBART12G19600, OBART08G18370, OBART02G28880, OBART10G15660, OBART02G05650, OBART10G07320, OBART01G33720, OBART06G27120, OBART08G02520, OBART02G32070, OBART03G07420, OBART05G04330, EPlOBAG00000001273,
EPlOBAG00000000242, OBART03G40230, OBART07G25430, OBART05G08240, OBART03G16270, OBART11G15720, OBART03G28580, OBART12G09160, OBART06G18220, OBART09G02690, OBART11G17820, OBART01G13870, OBART07G20140, OBART03G01290, OBART03G19580, OBART07G05320, OBART08G15590, OBART04G13050, OBART02G29150, OBART11G04750, OBART01G03130, OBART08G03090, OBART06G22260, OBART03G08410, OBART05G25010,
OBART07G07820, OBART01G15330, OBART11G10730, OBART11G03920, OBART04G02300, OBART11G16240, OBART06G05780, OBART11G05840, OBART04G15810, OBART05G18420, OBART03G34610, OBART03G35350, OBART09G10350, OBART08G05450, OBART11G13630, OBART08G10080, OBART02G10800, OBART07G15120, OBART04G07080, OBART12G03820, OBART01G07960, OBART11G13220, OBART06G22740, OBART10G12560, OBART06G03760,
OBART05G17360, OBART05G05650, OBART08G15330, OBART04G10540, OBART03G37370, OBART03G35460, OBART04G26600, OBART02G35880, OBART07G12960, OBART01G07360, OBART08G23280, OBART03G31910, EPlOBAG00000000678, OBART05G15550, OBART05G21430, OBART11G07160, OBART05G09150, OBART01G12020, OBART02G00090, OBART12G12510, OBART01G05040, OBART05G05120, OBART09G14250, OBART02G28490, OBART11G06680,
OBART05G14620, OBART09G03890, OBART09G02460, OBART06G06830, OBART01G42110, OBART09G19150, OBART04G03640, OBART02G05210, OBART05G16770, OBART01G19360, OBART12G17490, OBART03G34430, OBART10G15530, OBART06G18670, OBART04G28120, OBART04G03790, OBART02G32240, OBART07G06360, OBART03G04490, OBART09G11040, OBART05G25310, OBART09G18700, OBART04G18390, OBART12G13680, OBART03G34380,
OBART07G14110, OBART05G21390, OBART12G16680, OBART06G19990, OBART01G04050, OBART07G25290, OBART03G14700, OBART06G05600, OBART05G19670, OBART11G04340, OBART03G17160, OBART03G20950, OBART08G21110, OBART06G26860, OBART09G12620, OBART04G13990, OBART08G11040, OBART07G16190, OBART03G27780, OBART04G23110, OBART03G36860, OBART07G01210, OBART02G28820, OBART01G11570, OBART03G15970,
EPlOBAG00000000191, OBART01G36030, OBART08G21530, EPlOBAG00000002403, OBART01G22900, OBART10G09040, OBART03G14070, OBART06G21030, OBART05G19430, OBART02G07720, OBART03G01070, OBART05G12370, OBART03G04800, OBART09G09270, OBART11G17420, OBART03G22330, OBART10G02330, OBART02G24350, OBART11G19630, OBART12G18910, OBART01G02770, OBART01G37190, OBART01G03060, OBART11G23710, OBART12G17380,
OBART02G21830, OBART05G01710, OBART05G06010, OBART08G08300, OBART11G16380, OBART02G07670, OBART03G27660, OBART04G22110, OBART07G25140, OBART01G32240, OBART03G37640, OBART07G22860, OBART03G16060, OBART03G34460, OBART08G02280, OBART05G01520, OBART05G15860, OBART11G15820, OBART05G03610, OBART08G14970, OBART04G17140, OBART11G01050, OBART10G15890, OBART07G22970, OBART06G11350,
OBART11G13590, OBART12G12490, OBART12G15140, OBART07G00360, OBART11G10080, OBART03G39270, OBART01G03760, OBART10G12640, OBART07G20780, OBART05G23600, OBART07G05630, OBART02G07620, OBART06G06360, OBART11G10120, OBART03G07370, OBART02G37410, OBART04G18850, OBART10G10810, OBART06G13480, OBART08G09300, OBART03G41720, OBART03G40750, OBART05G14090, OBART02G17190, OBART03G13970,
OBART12G11680, OBART02G01020, OBART03G24400, OBART10G18120, OBART09G18740, OBART03G29110, OBART05G17800, OBART12G01140, OBART06G18000, OBART04G03980, OBART03G01580, OBART08G14730, OBART01G44030, OBART05G03940, OBART08G12060, OBART11G02570, OBART08G17570, OBART09G16920, OBART02G05610, OBART09G15500, OBART11G07210, EPlOBAG00000000005, OBART03G23280, OBART03G13880, OBART02G22590,
OBART02G18450, OBART12G06390, OBART06G14880, OBART10G04080, OBART09G12760, OBART03G28130, OBART02G19710, OBART03G33960, OBART04G17830, OBART05G16640, OBART04G00900, OBART03G34960, OBART02G14510, OBART01G04640, OBART03G38100, OBART05G07250, OBART01G21820, OBART06G09710, OBART11G03700, OBART04G19300, OBART06G25760, OBART02G24230, OBART03G04390, OBART01G23300, OBART03G34530,
OBART01G34400, OBART10G14370, OBART11G10770, OBART02G20540, OBART01G45770, OBART08G02590, OBART07G15230, OBART01G24620, OBART05G15920, OBART12G00020, EPlOBAG00000000624, OBART01G26120, OBART04G06930, OBART09G12410, OBART07G10630, OBART05G22660, OBART09G04540, OBART06G16710, OBART03G13770, OBART04G00330, OBART07G07850, OBART05G03120, OBART10G16940, OBART07G13530, OBART07G04510,
OBART07G27320, OBART05G05980, OBART03G07400, OBART09G09970, OBART03G10430, OBART09G08510, OBART01G14340, OBART02G24140, OBART04G24070, OBART05G20610, OBART02G14980, EPlOBAG00000000047, OBART01G33220, OBART02G12740, OBART12G10170, OBART02G27560, OBART06G00150, OBART05G03730, OBART04G09670, OBART01G03150, OBART04G11060, OBART07G06950, OBART09G10240, EPlOBAG00000000646, OBART03G38830,
OBART03G33760, OBART08G06720, OBART11G23850, OBART11G16280, OBART02G28700, OBART03G37660, OBART09G16960, OBART04G17270, TOP6B, OBART01G30310, OBART01G45190, OBART08G05050, OBART09G10940, OBART02G32300, OBART02G24210, OBART01G16430, OBART08G01780, OBART06G19320, OBART07G02970, OBART10G10110, OBART03G33830, OBART02G37790, OBART03G18910, OBART07G08930, OBART02G24500,
OBART04G07370, OBART02G03000, OBART10G12680, OBART03G00130, OBART03G25910, OBART06G28380, OBART04G22960, OBART10G10060, OBART08G20730, OBART10G05410, OBART04G19430, OBART09G18540, OBART01G21350, OBART05G17870, OBART01G34490, OBART01G12780, OBART03G28180, OBART06G02450, OBART11G10040, OBART10G16610, OBART07G07860, OBART05G24370, OBART05G02510, OBART01G44960, OBART12G03730,
OBART03G34560, OBART02G15790, OBART05G01510, OBART02G23910, OBART03G15980, OBART02G34100, OBART06G04090, OBART12G10230, OBART06G19470, OBART09G05950, OBART04G27460, OBART03G35840, OBART04G05330, OBART03G26480, OBART09G15290, OBART12G15510, OBART01G12610, OBART03G16990, OBART09G19240, OBART05G26440, OBART02G34980, OBART01G09610, OBART09G06060, OBART07G10580, EPlOBAG00000001580,
EPlOBAG00000001149, OBART11G08830, OBART09G19260, OBART04G06260, OBART06G00570, OBART02G29630, OBART10G16650, OBART01G07300, OBART10G11740, OBART02G20160, OBART04G00010, OBART11G13840, OBART05G07460, OBART11G07770, OBART02G36570, OBART08G13730, OBART07G09360, OBART07G21450, OBART04G30820, OBART03G21750, OBART05G07730, OBART04G06200, GCP1, OBART03G17470, OBART12G18940,
OBART05G23670, OBART12G19920, OBART06G24830, OBART05G19050, OBART06G02800, OBART05G27140, OBART05G15950, OBART03G01900, OBART03G18030, OBART03G35230, OBART03G22310, OBART02G38120, OBART07G07800, EPlOBAG00000001010, OBART05G10830, OBART10G01800, OBART06G14650, OBART03G38550, OBART04G23190, OBART07G08170, OBART04G18400, OBART04G26190, OBART12G13600, OBART01G14470, OBART02G06170,
OBART02G27140, OBART11G09950, OBART09G06620, OBART01G02660, OBART02G11160, OBART01G30360, OBART05G19200, OBART06G01970, OBART07G09900, OBART08G03270, OBART06G01060, OBART11G18760, OBART01G16680, OBART04G25260, OBART08G17240, OBART06G05380, OBART03G37290, OBART06G05050, OBART12G08470, OBART03G06770, OBART11G05600, OBART10G06690, OBART02G01640, OBART03G05030, OBART03G09850,
OBART06G04590, OBART12G00470, OBART03G07160, OBART10G19760, OBART01G04450, OBART06G24060, OBART11G14830, OBART02G04700, OBART01G29590, OBART01G11150, OBART05G01580, OBART02G04810, OBART02G30120, OBART02G33400, OBART06G10830, OBART02G14820, OBART07G01280, OBART01G08510, OBART01G08860, OBART01G34300, OBART07G07460, EPlOBAG00000001130, OBART11G18360, OBART03G07950, OBART01G03650,
OBART08G04590, OBART09G11300, OBART03G15210, EPlOBAG00000001735, OBART11G19340, OBART08G01000, OBART01G07230, OBART04G28980, OBART07G12240, OBART01G01070, OBART09G01530, OBART08G23760, OBART05G21170, OBART06G18130, OBART02G01260, OBART02G07810, OBART07G25690, OBART01G08020, OBART08G23710, OBART02G09720, OBART06G23360, OBART02G25390, OBART09G09290, OBART11G06970, OBART06G23560,
OBART04G25240, OBART10G08350, OBART03G09180, OBART10G00260, OBART05G10580, OBART03G10690, OBART07G21540, OBART07G21290, OBART05G11830, OBART03G07340, OBART03G38010, OBART02G14020, OBART07G07180, OBART08G04270, OBART03G11090, OBART01G05610, OBART08G05170, OBART10G18080, OBART04G04510, OBART12G16900, OBART11G10030, OBART08G09120, OBART12G14420, OBART04G22670, OBART06G12810,
OBART02G30670, OBART07G10030, OBART11G09840, OBART04G10580, OBART11G12530, OBART03G18240, OBART08G20300, OBART07G06480, OBART11G23490, OBART09G12790, OBART02G38070, OBART08G06900, EPlOBAG00000001133, OBART07G09620, OBART02G25290, OBART01G27430, OBART05G00590, OBART04G07000, OBART01G39110, OBART09G00420, OBART11G09010, OBART01G24480, OBART08G02330, OBART07G18570, OBART01G45890,
OBART07G25080, OBART12G03530, OBART06G02540, OBART03G16140, OBART04G19750, OBART05G25970, OBART01G02620, OBART09G14940, OBART06G16980, OBART08G10310, OBART09G18630, PFK, OBART01G41130, OBART05G20250, OBART02G14060, OBART05G00680, OBART03G22950, OBART03G24080, OBART05G11180, OBART06G26450, OBART10G03340, OBART07G21760, OBART08G01230, OBART02G19670, OBART01G38630,
EPlOBAG00000002641, OBART01G07760, OBART08G14480, OBART06G18350, OBART07G21930, OBART07G17450, OBART01G22420, OBART02G28460, OBART03G11220, OBART02G15860, OBART03G09260, OBART03G20460, OBART06G23980, OBART05G26780, OBART01G22700, OBART01G04660, OBART11G16320, OBART06G14320, OBART03G17500, OBART05G21900, OBART04G24770, OBART03G25240, OBART02G23000, OBART02G22770, OBART07G27470,
OBART04G23780, OBART01G14030, OBART05G19860, OBART01G15490, OBART08G08170, OBART08G23270, OBART01G34740, OBART02G31940, OBART02G35100, OBART09G04970, OBART03G41760, OBART04G13110, EPlOBAG00000000338, OBART01G14480, OBART02G25080, OBART02G32930, OBART07G00790, OBART07G05850, OBART09G19820, OBART04G23830, OBART01G04270, OBART02G00880, OBART04G28510, OBART04G10250, OBART08G04680,
OBART08G18650, OBART01G44610, OBART09G19710, OBART01G37640, OBART11G14770, OBART11G02470, OBART02G22700, OBART01G25270, OBART02G16390, OBART08G14220, OBART06G21830, OBART09G00630, OBART04G22810, OBART06G18740, OBART05G15190, OBART03G07230, OBART01G27310, OBART03G22240, OBART02G37110, OBART10G02810, OBART03G02510, OBART07G26790, OBART11G03060, OBART11G09150, OBART04G01080,
OBART05G14990, OBART02G14230, OBART09G00670, OBART02G03030, OBART01G35000, OBART05G17450, OBART07G22590, OBART12G07800, OBART12G18630, OBART07G21440, OBART07G06320, OBART08G02230, OBART11G08320, OBART04G08750, OBART01G04210, OBART08G10180, OBART05G20670, OBART04G29280, OBART10G02940, EPlOBAG00000001211, OBART05G22340, OBART06G11780, OBART08G10120, OBART03G09200, OBART01G39050,
OBART01G11050, OBART02G09970, OBART01G22090, OBART10G14170, OBART01G30710, OBART02G31930, OBART06G02740, OBART06G25050, OBART05G05710, OBART07G20220, OBART05G21750, OBART10G17460, OBART01G34500, OBART04G29100, OBART11G00410, OBART11G06360, OBART02G03470, OBART02G37900, OBART05G19270, OBART06G21510, OBART03G07710, OBART05G01790, OBART08G06880, OBART07G11010, OBART07G21170,
OBART06G19000, OBART05G18160, OBART05G14400, OBART03G31980, OBART01G22920, OBART01G15000, OBART12G13320, OBART01G03770, OBART06G10300, OBART04G05890, OBART04G00240, OBART03G04890, OBART06G00040, OBART04G20120, OBART04G30930, OBART08G17450, OBART04G06710, OBART07G23260, OBART06G11900, OBART11G01420, OBART08G01210, OBART05G12580, OBART07G22820, OBART01G11560, OBART09G04280,
OBART03G32470, OBART05G25100, OBART07G24140, OBART03G04460, OBART06G20290, OBART05G27210, OBART09G14870, OBART09G05360, OBART01G15880, OBART02G17150, OBART06G00970, OBART06G16840, OBART01G29470, OBART01G22510, OBART10G09340, OBART11G07540, OBART03G11780, OBART02G07200, OBART08G11300, OBART02G37380, OBART09G13620, OBART10G00640, OBART08G21470, OBART12G14880, OBART03G35810,
OBART02G15760, OBART12G00080, OBART05G08100, OBART07G17310, OBART01G31670, OBART05G17670, OBART11G12910, OBART04G26300, OBART09G13100, OBART03G06320, OBART05G10360, OBART05G11210, OBART01G27080, OBART05G20570, OBART01G05530, OBART03G05590, OBART09G17650, OBART01G37240, OBART05G13190, OBART04G03330, OBART03G18410, OBART12G15900, OBART02G25040, OBART06G03410, OBART02G15940,
OBART03G16890, OBART01G37300, OBART06G09970, OBART10G07850, OBART06G14890, OBART01G25150, OBART04G25720, OBART09G17330, OBART07G22300, OBART08G16990, OBART03G32050, OBART03G19800, OBART01G00940, OBART01G15580, OBART03G17820, OBART03G03640, OBART06G12930, OBART06G08600, OBART05G12300, OBART08G00020, OBART05G11840, OBART04G15860, OBART12G10070, OBART01G32570, OBART03G34230,
OBART08G08470, OBART10G19000, OBART09G04390, OBART10G12200, OBART10G19830, OBART10G12570, OBART11G20290, OBART06G01680, OBART03G37350, OBART02G33030, OBART02G19200, OBART05G19390, OBART10G08740, OBART06G08940, OBART09G20520, OBART02G23880, OBART03G27580, OBART09G10120, OBART03G18070, EPlOBAG00000000643, OBART03G00710, OBART05G11750, OBART09G03720, OBART05G27150, OBART09G20370,
OBART05G11920, OBART06G19200, OBART02G36400, OBART12G04090, OBART07G19870, OBART04G15940, OBART08G15890, OBART03G17670, OBART04G06140, OBART05G14520, OBART08G21410, OBART03G24640, OBART04G12540, OBART02G25560, OBART10G00370, OBART01G10540, OBART12G17460, OBART08G23350, OBART12G01130, OBART07G06830, OBART06G02880, OBART02G10460, OBART04G05260, OBART02G16470, EPlOBAG00000000862,
OBART05G14630, OBART01G16270, OBART04G04360, OBART01G41120, OBART05G24960, OBART01G07450, OBART11G17970, EPlOBAG00000000263, OBART03G09810, OBART09G19010, OBART07G26460, OBART12G00110, OBART02G04940, OBART11G20940, OBART02G31060, EPlOBAG00000001531, OBART01G19230, OBART05G04970, OBART01G25410, OBART01G08140, OBART05G15290, OBART03G04880, OBART02G08530, OBART12G08590, OBART11G01510,
OBART07G23000, OBART07G09320, OBART06G19090, OBART11G11580, OBART04G20970, OBART07G18470, OBART04G07020, OBART05G07910, OBART11G04330, OBART09G07730, OBART07G02770, OBART03G00770, OBART09G19780, OBART03G04260, OBART01G05800, OBART01G29820, OBART02G16400, OBART01G45340, OBART07G22170, OBART06G25190, OBART09G03970, OBART04G03340, OBART01G20600, OBART03G27470, OBART05G00700,
EPlOBAG00000000432, OBART01G09640, OBART10G12490, EPlOBAG00000001855, OBART01G25580, OBART11G10290, OBART12G13950, OBART12G00630, OBART01G07470, OBART12G08770, OBART09G18940, OBART02G25840, OBART11G13350, OBART04G22250, OBART03G30380, OBART03G33260, OBART01G06320, OBART02G38330, OBART03G13140, OBART04G30280, OBART03G20250, OBART02G14590, OBART03G12500, OBART05G11340, OBART01G37650,
EPlOBAG00000000672, OBART01G22340, OBART11G16680, OBART02G10810, OBART10G08360, OBART01G04480, OBART05G04920, OBART03G13150, OBART10G17610, OBART02G35990, OBART05G21180, OBART06G21850, OBART03G04450, OBART04G20060, OBART03G28560, OBART02G32910, OBARTa0036G18.4, OBART01G04510, OBART01G07400, OBART03G35760, OBART01G16350, OBART07G18770, OBART03G27530, OBART10G08040, OBART03G11020,
OBART02G06180, OBART05G00890, OBART09G15260, OBART05G20680, OBART10G09470, OBART03G40000, OBART10G15010, OBART03G05720, OBART11G03470, OBART09G04130, OBART07G03720, OBART09G03280, OBART07G08090, OBART06G07310, OBART03G26640, OBART06G21090, OBART07G11560, OBART08G03790, OBART01G15110, OBART10G14090, OBART03G06750, OBART03G13740, OBART04G24140, OBART02G07100, OBART06G22160,
OBART01G18230, OBART02G17790, OBART08G00040, OBART02G19340, OBART03G03430, OBART04G08260, OBART03G07850, OBART08G19180, OBART08G01740, OBART02G05980, OBART12G19930, OBART06G21040, OBART11G15300, OBART01G02690, OBART03G21790, OBART09G19040, OBART02G31580, OBART01G17330, OBART10G07230, OBART01G19300, OBART04G19530, OBART02G24360, OBART05G07900, OBART08G11460, OBART02G09600,
OBART07G13010, OBART04G11490, OBART01G22590, OBART04G24280, OBART01G37890, OBART02G37140, OBART04G29140, OBART02G35070, OBART05G21370, OBART07G15590, OBART04G10380, OBART05G15810, OBART02G05680, OBART02G15530, OBART12G15640, OBART02G36510, OBART11G09670, OBART07G14320, OBART01G36540, OBART01G20890, OBART08G01110, OBART02G08890, OBART05G07840, OBART05G22500, OBART03G27650,
OBART05G20720, OBART04G17130, OBART10G18550, OBART02G25920, OBART08G21430, OBART02G18200, OBART06G17230, OBART04G12440, OBART06G17070, OBART11G09780, OBART08G09380, OBART05G24290, OBART07G13390, OBART03G29090, EPlOBAG00000001164, OBART05G06840, OBART07G02840, OBART11G16490, OBART02G13750, OBART04G30330, OBART11G02740, OBART04G05030, OBART02G37590, OBART11G23590, OBART09G17950,
OBART09G07880, OBART05G13440, OBART04G26240, OBART04G29620, OBART08G18180, OBART12G14400, OBART01G18340, OBART05G19330, OBART04G20950, OBART11G04290, OBART04G05820, OBART11G08220, OBART11G17550, OBART07G08330, OBART09G02000, OBART02G36130, OBART01G29640, OBART06G15380, OBART08G12340, OBART01G37440, OBART05G24760, OBART03G12690, OBART01G18070, OBART10G16860, OBART07G18190,
OBART09G00530, OBART01G31060, OBART01G33320, OBART10G09450, OBART07G25990, OBART08G08280, OBART01G26090, OBART11G00090, OBART06G22100, OBART10G16300, OBART11G10100, OBART03G33950, OBART03G03850, OBART03G39180, OBART10G08140, OBART02G19000, OBART01G18350, OBART12G16660, OBART01G31390, OBART07G09330, OBART03G00750, OBART12G16610, OBART04G29420, OBART07G05270, OBART01G15200,
OBART01G43370, OBART08G00440, OBART11G18100, OBART06G05800, OBART01G44010, OBART03G37190, OBART08G21600, OBART03G30740, OBART04G05280, OBART01G11060, OBART04G02220, OBART01G25720, OBART11G20790, OBART06G16110, OBART11G09170, OBART06G25870, OBART05G28140, OBART05G06450, OBART06G02470, OBART10G12400, OBART08G20070, OBART07G24770, OBART04G12490, OBART03G41550, OBART08G06800,
OBART08G16510, OBART07G04140, OBART11G12670, OBART10G14410, OBART06G26110, OBART01G43110, OBART10G08630, OBART02G29420, OBART06G07470, OBART08G07400, OBART01G13790, OBART02G19910, OBART11G01190, OBART07G04520, OBART08G02390, OBARTa0033P09.8, OBART12G04410, OBART04G04060, OBART04G13230, OBART11G01860, OBARTa0044N24.18-1, OBART08G21160, OBART05G25400, OBART04G08350, OBART07G01930,
OBART02G19480, OBART02G00250, OBART04G01550, OBART07G09430, OBART09G20170, OBART09G03780, OBART06G18650, OBART11G23870, OBART06G08590, OBART08G14540, OBART01G24730, OBART05G02730, OBART06G16060, OBART08G16270, OBART12G02080, OBART07G02690, OBART08G17360, OBART08G00290, OBART01G33890, OBART02G32450, OBART08G11640, OBART08G15430, OBART07G18010, OBART01G19030, OBART01G43290,
OBART03G08280, OBART02G00030, OBART04G29840, OBART04G05010, OBART04G28390, OBART11G18670, OBART04G17020, OBART09G18150, OBART06G23310, OBART06G01070, OBART05G10550, OBART01G35620, OBART02G27810, OBART04G20170, OBART04G28250, OBART02G21920, OBART09G02660, OBART06G06870, OBART02G09800, OBART11G08630, OBART05G12320, OBART08G09230, OBART03G11490, OBART05G14370, OBART01G02700

Regulon: OBART05G01510 targets
